Steroid biosynthesis in Casuarius casuarius

Class: Lipid metabolism. Proteins placed by automatic annotation (unreviewed entries).

Other members. Genes: Cyp17a1 (CASCAS_R02753, A0A7K8NS57)
